A KEGG organism pathway
Organism: Leuconostoc mesenteroides subsp. mesenteroides ATCC 8293 (Prokaryotes > Bacteria > Bacilli > Leuconostoc)
The steps and any description are KEGG's general ones. This genome's genes are matched to them by orthology.

## Reaction sequence 1 (genes listed for only part of it)
Step 1: L-Aspartate => 4-Phospho-L-aspartate. ATP + L-Aspartate <=> ADP + 4-Phospho-L-aspartate (R00480, EC 2.7.2.4). Catalysed by aspartate kinase: LEUM_0784.
Step 2: 4-Phospho-L-aspartate => L-Aspartate 4-semialdehyde. L-Aspartate 4-semialdehyde + Orthophosphate + NADP+ <=> 4-Phospho-L-aspartate + NADPH + H+ (R02291, EC 1.2.1.11). Catalysed by aspartate-semialdehyde dehydrogenase: LEUM_1940.
Step 3: L-Aspartate 4-semialdehyde <=> L-Homoserine. L-Homoserine + NAD+ <=> L-Aspartate 4-semialdehyde + NADH + H+ (R01773, EC 1.1.1.3). Catalysed by homoserine dehydrogenase: LEUM_0786. Alternatively: L-Homoserine + NADP+ <=> L-Aspartate 4-semialdehyde + NADPH + H+ (R01775, EC 1.1.1.3). Catalysed by homoserine dehydrogenase: LEUM_0786.
Step 4: L-Homoserine <=> O-Succinyl-L-homoserine. Succinyl-CoA + L-Homoserine <=> CoA + O-Succinyl-L-homoserine (R01777, EC 2.3.1.46). Catalysed by homoserine O-succinyltransferase/O-acetyltransferase: LEUM_1806.
Step 5: O-Succinyl-L-homoserine => L-Cystathionine. O-Succinyl-L-homoserine + L-Cysteine <=> L-Cystathionine + Succinate (R03260, EC 2.5.1.48). Catalysed by cystathionine gamma-synthase: LEUM_1805, LEUM_1237.
Step 6: From the product of step 3: L-Homoserine => O-Phospho-L-homoserine. ATP + L-Homoserine <=> ADP + O-Phospho-L-homoserine (R01771, EC 2.7.1.39). Catalysed by homoserine kinase: LEUM_0785.
Step 7: O-Phospho-L-homoserine => L-Cystathionine. Reaction R13363. No gene is listed for this step.
Step 8: L-Cystathionine => L-Homocysteine. L-Cystathionine + H2O <=> L-Homocysteine + Ammonia + Pyruvate (R01286, EC 4.4.1.13). Catalysed by cysteine-S-conjugate beta-lyase: LEUM_1288, LEUM_1804.
Step 9: L-Homocysteine => L-Methionine. 5-Methyltetrahydropteroyltri-L-glutamate + L-Homocysteine <=> Tetrahydropteroyltri-L-glutamate + L-Methionine (R04405, EC 2.1.1.14). Catalysed by 5-methyltetrahydropteroyltriglutamate--homocysteine methyltransferase: LEUM_1794.

## Reaction sequence 2
Step 1: L-Serine <=> O-Acetyl-L-serine. L-Serine + Acetyl-CoA <=> O-Acetyl-L-serine + CoA (R00586, EC 2.3.1.30). Catalysed by serine O-acetyltransferase: LEUM_0840, LEUM_1289.
Step 2: O-Acetyl-L-serine + Hydrogen sulfide => L-Cysteine. O-Acetyl-L-serine + Hydrogen sulfide <=> L-Cysteine + Acetate (R00897, EC 2.5.1.47). Catalysed by cysteine synthase: LEUM_1287.

## Reaction sequence 3 (genes listed for only part of it)
Step 1: L-Methionine => S-Adenosyl-L-methionine. Orthophosphate + Diphosphate + S-Adenosyl-L-methionine <=> ATP + L-Methionine + H2O (R00177, EC 2.5.1.6). Catalysed by S-adenosylmethionine synthetase: LEUM_1697.
Step 2: S-Adenosyl-L-methionine => S-Adenosyl-L-homocysteine. Reaction R10404. No gene is listed for this step.
Step 3: S-Adenosyl-L-homocysteine => S-Ribosyl-L-homocysteine. S-Adenosyl-L-homocysteine + H2O <=> S-Ribosyl-L-homocysteine + Adenine (R00194, EC 3.2.2.9). Catalysed by adenosylhomocysteine nucleosidase: LEUM_0706.
Step 4: S-Ribosyl-L-homocysteine => L-Homocysteine. S-Ribosyl-L-homocysteine <=> (S)-4,5-Dihydroxypentane-2,3-dione + L-Homocysteine (R01291, EC 4.4.1.21). Catalysed by S-ribosylhomocysteine lyase: LEUM_1802.
Step 5: L-Homocysteine => L-Cystathionine. Reaction R10305. No gene is listed for this step.
Step 6: L-Cystathionine <=> L-Cysteine. Reaction R01001. No gene is listed for this step.

## Further reactions
- 5'-Methylthioadenosine => 5-Methylthio-D-ribose. 5'-Methylthioadenosine + H2O <=> Adenine + 5-Methylthio-D-ribose (R01401, EC 3.2.2.9). Catalysed by adenosylhomocysteine nucleosidase: LEUM_0706.
- 4-Methylthio-2-oxobutanoic acid <=> L-Methionine. L-Glutamine + 4-Methylthio-2-oxobutanoic acid <=> 2-Oxoglutaramate + L-Methionine (R12507, EC 2.6.1.117). Catalysed by L-glutamine---4-(methylsulfanyl)-2-oxobutanoate aminotransferase: LEUM_0018.
- Methanethiol => L-Methionine. O-Acetyl-L-homoserine + Methanethiol <=> L-Methionine + Acetate (R00651, EC 2.5.1.49). Catalysed by O-acetylhomoserine (thiol)-lyase: LEUM_1799.
- L-Homoserine => O-Acetyl-L-homoserine. Acetyl-CoA + L-Homoserine <=> CoA + O-Acetyl-L-homoserine (R01776, EC 2.3.1.31). Catalysed by homoserine O-succinyltransferase/O-acetyltransferase: LEUM_1806.
- O-Acetyl-L-homoserine => L-Homocysteine. O-Acetyl-L-homoserine + Hydrogen sulfide <=> L-Homocysteine + Acetate (R01287, EC 2.5.1.49). Catalysed by O-acetylhomoserine (thiol)-lyase: LEUM_1799.
- O-Acetyl-L-homoserine => L-Homocysteine. O-Acetyl-L-homoserine + Thiosulfate + Thioredoxin + H+ <=> L-Homocysteine + Sulfite + Thioredoxin disulfide + Acetate (R02026). Catalysed by cystathionine gamma-synthase: LEUM_1805, LEUM_1237; O-acetylhomoserine (thiol)-lyase: LEUM_1799.
- O-Acetyl-L-homoserine => L-Cystathionine. O-Acetyl-L-homoserine + L-Cysteine <=> L-Cystathionine + Acetate (R03217, EC 2.5.1.48). Catalysed by cystathionine gamma-synthase: LEUM_1805, LEUM_1237.
- O-Succinyl-L-homoserine => 2-Oxobutanoate. O-Succinyl-L-homoserine + H2O <=> 2-Oxobutanoate + Succinate + Ammonia (R00999, EC 2.5.1.48). Catalysed by cystathionine gamma-synthase: LEUM_1805, LEUM_1237.
- 2-Oxobutanoate <=> (S)-2-Aminobutanoate. (S)-2-Aminobutanoate + 2-Oxoglutarate <=> 2-Oxobutanoate + L-Glutamate (R10991, EC 2.6.1.42). Catalysed by branched-chain amino acid aminotransferase: LEUM_1319.
- (S)-2-Aminobutanoate => gamma-L-Glutamyl-L-2-aminobutyrate. ATP + L-Glutamate + (S)-2-Aminobutanoate <=> ADP + Orthophosphate + gamma-L-Glutamyl-L-2-aminobutyrate (R10993, EC 6.3.2.2). Catalysed by glutamate---cysteine ligase: LEUM_2049.
- O-Succinyl-L-homoserine => L-Homocysteine. O-Succinyl-L-homoserine + Hydrogen sulfide <=> L-Homocysteine + Succinate (R01288, EC 2.5.1.48). Catalysed by cystathionine gamma-synthase: LEUM_1805, LEUM_1237.
- L-Cysteine <=> Pyruvate. L-Cysteine + H2O <=> Hydrogen sulfide + Pyruvate + Ammonia (R00782, EC 4.4.1.13). Catalysed by cysteine-S-conjugate beta-lyase: LEUM_1288, LEUM_1804.
- Mercaptopyruvate => 3-Mercaptolactate. 3-Mercaptolactate + NAD+ <=> Mercaptopyruvate + NADH + H+ (R03104, EC 1.1.1.27). Catalysed by L-lactate dehydrogenase: LEUM_0076.
- L-Cystine => Thiocysteine. L-Cystine + H2O <=> Pyruvate + Ammonia + Thiocysteine (R02408, EC 4.4.1.13). Catalysed by cysteine-S-conjugate beta-lyase: LEUM_1288, LEUM_1804.
- O-Phospho-L-serine <=> 3-Phosphonooxypyruvate. O-Phospho-L-serine + 2-Oxoglutarate <=> 3-Phosphonooxypyruvate + L-Glutamate (R04173, EC 2.6.1.52). Catalysed by phosphoserine aminotransferase: LEUM_1464.
- 3-Phosphonooxypyruvate <=> 3-Phospho-D-glycerate. 3-Phospho-D-glycerate + NAD+ <=> 3-Phosphonooxypyruvate + NADH + H+ (R01513, EC 1.1.1.95). Catalysed by D-3-phosphoglycerate dehydrogenase / 2-oxoglutarate reductase: LEUM_1463, LEUM_0445, LEUM_0503.
- O-Phospho-L-serine => L-Cysteine. O-Phospho-L-serine + Hydrogen sulfide <=> L-Cysteine + Orthophosphate (R07274, EC 2.5.1.47). Catalysed by cysteine synthase: LEUM_1287.
- L-Methionine S-oxide => L-Methionine. L-Methionine + Thioredoxin disulfide + H2O <=> L-Methionine S-oxide + Thioredoxin (R02025, EC 1.8.4.14). Catalysed by L-methionine (R)-S-oxide reductase: LEUM_0904.

## Compounds on the reference map, across all species
S-Adenosyl-L-methionine; S-Adenosyl-L-homocysteine; Pyruvate; L-Alanine; L-Aspartate; Glutathione; Sulfate; L-Serine; L-Methionine; Sulfite; L-Cysteine; 2-Oxobutanoate; L-Homocysteine; 5'-Methylthioadenosine; 3-Phospho-D-glycerate; L-Homoserine; Hydrogen sulfide; Methanethiol; L-Aspartate 4-semialdehyde; L-Cystine; L-Cysteate; 3-Sulfino-L-alanine; D-Cysteine; Mercaptopyruvate; O-Acetyl-L-serine; O-Phospho-L-serine; O-Acetyl-L-homoserine; O-Succinyl-L-homoserine; S-Adenosylmethioninamine; 4-Methylthio-2-oxobutanoic acid; 1-Aminocyclopropane-1-carboxylate; L-Homocystine; Thiocysteine; Dehydroalanine; L-Cystathionine; (S)-2-Aminobutanoate; L-Methionine S-oxide; 4-Phospho-L-aspartate; 5-Methylthio-D-ribose; N-Formylmethionine; 3-Phosphonooxypyruvate; S-Inosyl-L-homocysteine; S-Ribosyl-L-homocysteine; S-Methyl-5-thio-D-ribose 1-phosphate; S-Methyl-5-thio-D-ribulose 1-phosphate; Nicotianamine; Aminoacyl-L-methionine; S-Glutathionyl-L-cysteine; 3-Sulfinylpyruvate; 3-Sulfopyruvate; 3-Mercaptolactate; S-Sulfo-L-cysteine; Ethylene; 3-(Methylthio)propanoate; Sulfur dioxide; 1-Deoxy-D-xylulose 5-phosphate; HSO3-; (S)-3-Sulfolactate; (2R)-3-Sulfolactate; 1,2-Dihydroxy-5-(methylthio)pent-1-en-3-one; 2,3-Diketo-5-methylthiopentyl-1-phosphate; 2-Hydroxy-3-keto-5-methylthiopentenyl-1-phosphate; N-Acyl-L-homoserine lactone; 5'-S-Methyl-5'-thioinosine; gamma-L-Glutamyl-L-2-aminobutyrate; Ophthalmate; S-Methyl-1-thio-D-xylulose 5-phosphate

This pathway is Cysteine and methionine metabolism - Leuconostoc mesenteroides subsp. mesenteroides ATCC 8293.
KEGG pathway lme00270
Class: Metabolism > Amino acid metabolism

Cysteine and methionine are sulfur-containing amino acids. Cysteine is synthesized from serine through different pathways in different organism groups. In bacteria and plants, cysteine is converted from serine (via acetylserine) by transfer of hydrogen sulfide. In animals, methionine-derived homocysteine is used as sulfur source and its condensation product with serine (cystathionine) is converted to cysteine. Cysteine is metabolized to pyruvate in multiple routes. Methionine is an essential amino acid, which animals cannot synthesize. In bacteria and plants, methionine is synthesized from aspartate. S-Adenosylmethionine (SAM), synthesized from methionine and ATP, is a methyl group donor in many important transfer reactions including DNA methylation for regulation of gene expression. SAM may also be used to regenerate methionine in the methionine salvage pathway.

## Modules complete in this genome
- Cysteine biosynthesis, serine => cysteine (M00021)
- Methionine biosynthesis, aspartate => homoserine => methionine (M00017)

## Related pathways
- Glycolysis / Gluconeogenesis; Alanine, aspartate and glutamate metabolism; Glycine, serine and threonine metabolism; Valine, leucine and isoleucine biosynthesis; Taurine and hypotaurine metabolism; Glutathione metabolism; Pyruvate metabolism; Propanoate metabolism; Pantothenate and CoA biosynthesis; Terpenoid backbone biosynthesis; Sulfur metabolism
